Organism: Capsella rubella

Inferred computationally, by protein orthology, from the curated rice pathway; names of forms and residue numbers follow that pathway's proteins.

Steps, following the curated links (steps without a link are placed after those that make their inputs):

Step 1. Carotene 7,8-desaturase
O2 + hydrogen donor + neurosporene → hydrogen acceptor + trans-lycopene + H2O
Compartment: plastid stroma
Enzyme or catalyst: Carubv10013363m, 9,9'-di-cis-zeta-carotene desaturase activity (EC 1.3.5.6)
Where:
  trans-lycopene = lycopene
Followed by: step 2

Step 2. trans-lycopene->gamma-carotene
trans-lycopene → gamma-carotene
Compartment: plastid stroma
Enzyme or catalyst: Carubv10013432m
Followed by: step 3

Step 3. gamma-carotene->beta-carotene
gamma-carotene → beta-carotene
Compartment: plastid stroma
Enzyme or catalyst: Carubv10013432m

Step 4. zeaxanthin+NAD(P)H+H++O2->antheraxanthin+NAD(P)++H2O
zeaxanthin + NAD(P)H + O2 + H+ → antheraxanthin + NAD(P)+ + H2O
Compartment: plastid stroma
Where:
  NAD(P)H = any of NADH, NADPH
  NAD(P)+ = any of NAD+, NADP+
Followed by: step 5

Step 5. antheraxanthin+NAD(P)H+H++O2->violaxanthin+NAD(P)++H2O
antheraxanthin + NAD(P)H + O2 + H+ → violaxanthin + NAD(P)+ + H2O
Compartment: plastid stroma
Enzyme or catalyst: Carubv10026026m, zeaxanthin epoxidase activity (EC 1.14.15.21)
Where:
  violaxanthin = all-trans-violaxanthin
Followed by: step 6

Step 6. violaxanthin+L-ascorbate->antheraxanthin+L-dehydro-ascorbate+H2O
violaxanthin + L-ascorbate → antheraxanthin + L-dehydro-ascorbate + H2O
Compartment: plastid stroma
Enzyme or catalyst: Violaxanthin de-epoxidase [cytosol], violaxanthin de-epoxidase activity (EC 1.23.5.1)
Where:
  Violaxanthin de-epoxidase = any of Carubv10023001m, Carubv10009082m
Followed by: step 5

Step 7. delta-carotene->alpha-carotene
delta-carotene → alpha-carotene
Compartment: plastid stroma
Enzyme or catalyst: Carubv10013432m

Step 8. zeinoxanthin+NADPH+O2->lutein+NADP++H2O
zeinoxanthin + O2 + NADPH → lutein + H2O + NADP+
Compartment: plastid stroma
Enzyme or catalyst: Carubv10017141m

Genes (6): Carubv10009082m, Carubv10013363m, Carubv10013432m, Carubv10017141m, Carubv10023001m, Carubv10026026m

Pathway: Carotenoid biosynthesis
Plant Reactome R-CRU-1119449; GO: carotenoid biosynthetic process (GO:0016117)

Part of: Secondary metabolism